Organism: Lentzea albida. Proteins placed by automatic annotation (unreviewed entries).

Member: ribonucleoside-diphosphate reductase (EC 1.17.4.1). Genes: SAMN04488000_12577 (A0A1H9WXC4), SAMN04488000_12578 (A0A1H9WXD4)
  a 2'-deoxyribonucleoside 5'-diphosphate + [thioredoxin]-disulfide + H2O = a ribonucleoside 5'-diphosphate + [thioredoxin]-dithiol [RHEA:23252]

Pathway: DNA replication (genetic information processing) in Lentzea albida.
